One subsystem of KBase model GCF_000828515.1, a genome-scale metabolic model of Candidatus Ishikawaella capsulata Mpkobe: 27 reactions and 21 genes.
The model file names no subsystems; reactions are grouped by the subsystem or pathway that their identifiers have in BiGG, VMH, KEGG or MetaCyc, so a group may be only a fragment of its pathway.

1. ATP:CMP phosphotransferase, EC 2.7.4.14, 2.7.4.25
   ATP + CMP + H+ <=> ADP + CDP  (cytosol)
   Genes: ICMP_RS01890

2. 2'-Deoxycytidine diphosphate:oxidized-thioredoxin 2'-oxidoreductase, EC 1.17.4.1
   CDP + trdrd => H2O + dCDP + trdox  (cytosol)
   Genes: ICMP_RS00310 or ICMP_RS00315

3. ATP:dCDP phosphotransferase, EC 2.7.4.6
   ATP + dCDP <=> ADP + dCTP  (cytosol)
   Genes: ICMP_RS00345

4. dCTP aminohydrolase, EC 3.5.4.13
   H2O + H+ + dCTP => NH3 + dUTP  (cytosol)
   Genes: ICMP_RS02335

5. ATP:dUDP phosphotransferase, EC 2.7.4.6
   ATP + dUDP <=> ADP + dUTP  (cytosol)
   Genes: ICMP_RS00345

6. dUTP nucleotidohydrolase, EC 3.6.1.19, 3.6.1.23
   H2O + dUTP => PPi + 2 H+ + dUMP  (cytosol)
   Genes: ICMP_RS03215

7. 5,10-Methylenetetrahydrofolate:dUMP C-methyltransferase, EC 2.1.1.45
   5-10-Methylenetetrahydrofolate + dUMP => dTMP + Dihydrofolate  (cytosol)
   Genes: ICMP_RS00580

8. ATP:dTMP phosphotransferase, EC 2.7.4.12, 2.7.4.13, 2.7.4.9
   ATP + H+ + dTMP <=> ADP + dTDP  (cytosol)
   Genes: ICMP_RS01830

9. ATP:dTDP phosphotransferase, EC 2.7.4.6
   ATP + dTDP <=> ADP + TTP  (cytosol)
   Genes: ICMP_RS00345

10. ATP:dCMP phosphotransferase, EC 2.7.4.14, 2.7.4.25
   ATP + H+ + dCMP <=> ADP + dCDP  (cytosol)
   Genes: ICMP_RS01890

11. NADPH:oxidized-thioredoxin oxidoreductase, EC 1.6.4.5, 1.8.1.9
   NADPH + H+ + trdox <=> NADP + trdrd  (cytosol)
   Genes: ICMP_RS01635

12. 2'-Deoxyuridine 5'-diphosphate:oxidized-thioredoxin 2'-oxidoreductase, EC 1.17.4.1
   UDP + trdrd => H2O + dUDP + trdox  (cytosol)
   Genes: ICMP_RS00310 or ICMP_RS00315

13. ATP:CDP phosphotransferase, EC 2.7.4.6
   ATP + CDP <=> ADP + CTP  (cytosol)
   Genes: ICMP_RS00345

14. UTP:ammonia ligase(ADP-forming), EC 6.3.4.2
   ATP + NH3 + UTP <=> ADP + Phosphate + CTP + 2 H+  (cytosol)
   Genes: ICMP_RS00655

15. CTP aminohydrolase, EC 3.5.4.13
   H2O + CTP + H+ => NH3 + UTP  (cytosol)
   Genes: ICMP_RS02335

16. UTP:L-glutamine amido-ligase (ADP-forming), EC 6.3.4.2
   H2O + ATP + L-Glutamine + UTP => ADP + Phosphate + L-Glutamate + CTP + 2 H+  (cytosol)
   Genes: ICMP_RS00655

17. ATP:UDP phosphotransferase, EC 2.7.4.6
   ATP + UDP <=> ADP + UTP  (cytosol)
   Genes: ICMP_RS00345

18. Orotidine-5'-phosphate:diphosphate phospho-alpha-D-ribosyl-transferase, EC 2.4.2.10
   PRPP + Orotate => PPi + H+ + Orotidylic acid  (cytosol)
   Genes: ICMP_RS03220

19. orotidine-5'-phosphate carboxy-lyase (UMP-forming), EC 4.1.1.23
   H+ + Orotidylic acid => CO2 + UMP  (cytosol)
   Genes: ICMP_RS00420

20. ATP:UMP phosphotransferase, EC 2.7.4.14, 2.7.4.22, 2.7.4.4
   ATP + H+ + UMP => ADP + UDP  (cytosol)

21. UDP-glucose glucophosphohydrolase, EC 3.6.1.45, 3.6.1.8, 3.6.1.9
   2 H+ + Glucose-1-phosphate + UMP => H2O + UDP-glucose  (cytosol)

22. (S)-Dihydroorotate amidohydrolase, EC 3.5.2.3
   H2O + S-Dihydroorotate <=> H+ + N-Carbamoyl-L-aspartate  (cytosol)
   Genes: ICMP_RS01870

23. ITP:cytidine 5'-phosphotransferase, EC 2.7.1.48
   ITP + Cytidine <=> CMP + H+ + IDP  (cytosol)
   Genes: ICMP_RS01890

24. hydrogen-carbonate:L-glutamine amido-ligase (ADP-forming, carbamate-phosphorylating), EC 6.3.5.5
   H2O + 2 ATP + L-Glutamine + H2CO3 => 2 ADP + Phosphate + L-Glutamate + 2 H+ + Carbamoylphosphate  (cytosol)
   Genes: ICMP_RS01605 and ICMP_RS01600

25. Carbamoyl-phosphate:L-aspartate carbamoyltransferase, EC 2.1.3.2
   L-Aspartate + Carbamoylphosphate => Phosphate + H+ + N-Carbamoyl-L-aspartate  (cytosol)
   Genes: ICMP_RS01510 or ICMP_RS01515

26. deoxyuridine:orthophosphate 2-deoxy-D-ribosyltransferase, EC 2.4.2.1, 2.4.2.23, 2.4.2.3
   Phosphate + Deoxyuridine <=> Uracil + deoxyribose-1-phosphate  (cytosol)
   Genes: ICMP_RS02795

27. uracil hydro-lyase (adding D-ribose 5-phosphate;pseudouridine-5'-phosphate-forming), EC 3.2.-.-, 4.2.1.70
   Uracil + ribose-5-phosphate => H2O + Pseudouridine 5'-phosphate  (cytosol)
   Genes: (ICMP_RS01475 and ICMP_RS00480) or ICMP_RS01860

Genes: ICMP_RS01890, ICMP_RS00345, ICMP_RS00420, ICMP_RS03220, ICMP_RS01870, ICMP_RS01475, ICMP_RS00480, ICMP_RS01860, ICMP_RS00655, ICMP_RS01510, ICMP_RS01515, ICMP_RS02335, ICMP_RS01605, ICMP_RS01600, ICMP_RS00310, ICMP_RS00315, ICMP_RS02795, ICMP_RS03215, ICMP_RS01830, ICMP_RS01635, ICMP_RS00580

Subsystem: Pyrimidine metabolism